Slc52a2
Organism: Mus musculus (translated from human by orthology)
Evidence: text mining, prediction, high-throughput screens or automatic expansion of pathway diagrams; not curated as such by hand
Identifier: Q9D8F3
Protein name: Solute carrier family 52, riboflavin transporter, member 2

Text-mined or predicted regulation:
- Transcription factors without a cited paper, each regulates transcription of Slc52a2: Bcl3, Gabpa [ENCODE-proximal]; Cebpa, Ctcf, Egr1, Esr1, Prdm14, Stat1, Tfap2c, Znf263 [PAZAR, DoRothEA confidence D]; E2f1 [JASPAR, PAZAR, DoRothEA confidence C]; Hmgn3 [ReMap, DoRothEA confidence D]